Organism: Oryza sativa ssp. japonica
Source: MapMan bin assignment (PLAZA 5.0)

Genes assigned to this bin (2):
- LOC4338307 (light-harvesting complex-like protein OHP1, chloroplastic)
- LOC4352215 (light-harvesting complex-like protein OHP1, chloroplastic)

MapMan bin: Photosynthesis > photophosphorylation > photosystem II > assembly > HCF244-OHP assembly factor complex > component OHP1
Identifier: 1.1.1.3.7.2
Parent bin: Photosynthesis > photophosphorylation > photosystem II > assembly > HCF244-OHP assembly factor complex
